Organism: Thermoanaerobacter thermohydrosulfuricus WC1. Proteins placed by automatic annotation (unreviewed entries).

Sub-pathway: UDP from UMP (UMPK route)
Step 1 of 1: UMP kinase (EC 2.7.4.22). Genes: pyrH (TthWC1_0115, M8D0R2)
  UMP + ATP = UDP + ADP [RHEA:24400]

Sub-pathway: CTP from UDP
Step 2 of 2: CTP synthase (glutamine hydrolyzing) (EC 6.3.4.2). Genes: pyrG (TthWC1_0694, M8DTQ2)
  UTP + L-glutamine + ATP + H2O = CTP + L-glutamate + ADP + phosphate + 2 H(+) [RHEA:26426]
  UTP + NH4(+) + ATP = CTP + ADP + phosphate + 2 H(+) [RHEA:16597]
  L-glutamine + H2O = L-glutamate + NH4(+) [RHEA:15889]

Pathway: CTP biosynthesis via de novo pathway (pyrimidine metabolism) in Thermoanaerobacter thermohydrosulfuricus WC1.
